# Sulfur relay system - Acidianus sp. HS-5
KEGG pathway acih04122
Organism: Acidianus sp. HS-5 (Prokaryotes > Archaea > Thermoproteota > Acidianus)
Derived from the reference map by orthology, which does not show that the pathway is active here.
Class: Genetic Information Processing > Folding, sorting and degradation

Interactions and regulation (reference wiring, genes placed by orthology):
  Key: -> activation, -| inhibition, => induced expression, =| repressed expression, --- binding, -+- dissociation, ..> indirect effect, -/- lost interaction, ... state change.
  HS5_10000 [moaX] --- HS5_26200 [moeB]
  HS5_10000 [moaX] -> HS5_10000 [moaX]

Genes:
  HS5_26780: GTP 3',8-cyclase MoaA [K03639; EC 4.1.99.22]
  HS5_10000: molybdenum biosynthesis protein MoaD [K21142; EC 2.8.1.12]
  HS5_26200: thiamine biosynthesis protein ThiF [K21029; EC 2.7.7.80]
  HS5_18850: cyclic pyranopterin monophosphate synthase MoaC [K03637; EC 4.6.1.17]
  HS5_13150: molybdenum cofactor biosynthesis protein [K03638; EC 2.7.7.75]
  HS5_13360: tRNA 4-thiouridine(8) synthase ThiI [K03151; EC 2.8.1.4]
  HS5_10800: hypothetical protein [K03154]
